Riboflavin biosynthesis in Altererythrobacter lutimaris

Class: Cofactor biosynthesis. Proteins placed by automatic annotation (unreviewed entries).

Sub-pathway: 2-hydroxy-3-oxobutyl phosphate from D-ribulose 5-phosphate
Step 1 of 1: 3,4-dihydroxy-2-butanone-4-phosphate synthase (EC 4.1.99.12). Genes: ribB (HUO12_02385, A0A850HB37)
  D-ribulose 5-phosphate = (2S)-2-hydroxy-3-oxobutyl phosphate + formate + H(+) [RHEA:18457]

Sub-pathway: 5-amino-6-(D-ribitylamino)uracil from GTP
Step 1 of 4: GTP cyclohydrolase II (EC 3.5.4.25). Genes: ribA (HUO12_09905, A0A850HDL9)
  GTP + 4 H2O = 2,5-diamino-6-hydroxy-4-(5-phosphoribosylamino)-pyrimidine + formate + 2 phosphate + 3 H(+) [RHEA:23704]

Sub-pathway: riboflavin from 2-hydroxy-3-oxobutyl phosphate and 5-amino-6-(D-ribitylamino)uracil
Step 1 of 2: 6,7-dimethyl-8-ribityllumazine synthase (EC 2.5.1.78). Genes: ribH (HUO12_02380, A0A850H3J9)
  (2S)-2-hydroxy-3-oxobutyl phosphate + 5-amino-6-(D-ribitylamino)uracil = 6,7-dimethyl-8-(1-D-ribityl)lumazine + phosphate + 2 H2O + H(+) [RHEA:26152]

Not placed at a step:
Other members. Genes: ribD (HUO12_08380, A0A850HBJ3)
